Receptor: dscam
Organism: Xenopus tropicalis

Ligands in cell-cell communication lists:
1. ntn1: listed by ConnectomeDB2025; inferred from the human pair; PMID 18585357, 19196994